A KEGG organism pathway
Organism: Thermocrinis ruber (Prokaryotes > Bacteria > Aquificota > Thermocrinis)
Derived from the reference map by orthology, which does not show that the pathway is active here.

## Reactions
(2S)-3-Sulfolactaldehyde => (S)-3-Sulfolactate. (2S)-3-Sulfolactaldehyde + NADP+ + H2O <=> (S)-3-Sulfolactate + NADPH + H+ (R11678, EC 1.2.1.97). Catalysed by 3-sulfolactaldehyde dehydrogenase: THERU_00700.
Links (2S)-3-Sulfolactaldehyde and (S)-3-Sulfolactate. (2S)-3-Sulfolactaldehyde + NAD+ + H2O <=> (S)-3-Sulfolactate + NADH + H+ (R11677, EC 1.2.1.97). Catalysed by 3-sulfolactaldehyde dehydrogenase: THERU_00700.
(2R)-3-Sulfolactate <=> 3-Sulfopyruvate. (2R)-3-Sulfolactate + NAD+ <=> 3-Sulfopyruvate + NADH + H+ (R07136, EC 1.1.1.37). Catalysed by malate dehydrogenase: THERU_05285.

This pathway is Sulfoquinovose metabolism - Thermocrinis ruber.
KEGG pathway trd00566
